Organism: Amanita thiersii Skay4041. Proteins placed by automatic annotation (unreviewed entries).

Member: 2-methoxy-6-polyprenyl-1,4-benzoquinol methylase (EC 2.1.1.201). Genes: COQ5 (AMATHDRAFT_53606, A0A2A9NSG3)
  a 2-methoxy-6-(all-trans-polyprenyl)benzene-1,4-diol + S-adenosyl-L-methionine = a 5-methoxy-2-methyl-3-(all-trans-polyprenyl)benzene-1,4-diol + S-adenosyl-L-homocysteine + H(+) [RHEA:28286]
Member: 3-demethylubiquinol 3-O-methyltransferase (EC 2.1.1.64); polyprenyldihydroxybenzoate methyltransferase (EC 2.1.1.114). Genes: COQ3 (AMATHDRAFT_75728, A0A2A9NRF0)
  a 3-demethylubiquinol + S-adenosyl-L-methionine = a ubiquinol + S-adenosyl-L-homocysteine + H(+) [RHEA:44380]
  a 3-demethylubiquinone + S-adenosyl-L-methionine = a ubiquinone + S-adenosyl-L-homocysteine [RHEA:81215]
  a 3,4-dihydroxy-5-(all-trans-polyprenyl)benzoate + S-adenosyl-L-methionine = a 4-hydroxy-3-methoxy-5-(all-trans-polyprenyl)benzoate + S-adenosyl-L-homocysteine + H(+) [RHEA:44452]
Member: 4-hydroxybenzoate polyprenyltransferase (EC 2.5.1.39). Genes: AMATHDRAFT_150105 (A0A2A9NG98), AMATHDRAFT_139617 (A0A2A9NNH4), AMATHDRAFT_147891 (A0A2A9NNR9)
  an all-trans-polyprenyl diphosphate + 4-hydroxybenzoate = a 4-hydroxy-3-(all-trans-polyprenyl)benzoate + diphosphate [RHEA:44504]
Member: 3-demethoxyubiquinol 3-hydroxylase (EC 1.14.99.60). Genes: COQ7 (AMATHDRAFT_68522, A0A2A9NAE6)
  a 5-methoxy-2-methyl-3-(all-trans-polyprenyl)benzene-1,4-diol + AH2 + O2 = a 3-demethylubiquinol + A + H2O [RHEA:50908]
Member: 4-hydroxy-3-methoxy-5-polyprenylbenzoate decarboxylase (EC 4.1.1.130). Genes: COQ4 (AMATHDRAFT_150047, A0A2A9NL05)
  a 4-hydroxy-3-methoxy-5-(all-trans-polyprenyl)benzoate + H(+) = a 2-methoxy-6-(all-trans-polyprenyl)phenol + CO2 [RHEA:81179]
Member: 2-methoxy-6-polyprenylphenol 4-hydroxylase (EC 1.14.15.46); 4-hydroxy-3-polyprenylbenzoate 5-hydroxylase (EC 1.14.15.45). Genes: COQ6 (AMATHDRAFT_141486, A0A2A9NP98)
  a 2-methoxy-6-(all-trans-polyprenyl)phenol + 2 reduced [2Fe-2S]-[ferredoxin] + O2 + 2 H(+) = a 2-methoxy-6-(all-trans-polyprenyl)benzene-1,4-diol + 2 oxidized [2Fe-2S]-[ferredoxin] + H2O [RHEA:81183]
  a 4-hydroxy-3-(all-trans-polyprenyl)benzoate + 2 reduced [2Fe-2S]-[ferredoxin] + O2 + 2 H(+) = a 3,4-dihydroxy-5-(all-trans-polyprenyl)benzoate + 2 oxidized [2Fe-2S]-[ferredoxin] + H2O [RHEA:81195]
Other members. Genes: AMATHDRAFT_66633 (A0A2A9NB50)

Pathway: ubiquinone biosynthesis (cofactor biosynthesis) in Amanita thiersii Skay4041.
